UMP biosynthesis via de novo pathway in Arenibacter aquaticus

Class: Pyrimidine metabolism. Proteins placed by automatic annotation (unreviewed entries).

Sub-pathway: (S)-dihydroorotate from bicarbonate
Step 1 of 3: carbamoyl-phosphate synthase (glutamine-hydrolyzing) (EC 6.3.5.5); glutaminase (EC 3.5.1.2). Genes: carA (EHW67_14215, A0A3S0C5V7)
  hydrogencarbonate + L-glutamine + 2 ATP + H2O = carbamoyl phosphate + L-glutamate + 2 ADP + phosphate + 2 H(+) [RHEA:18633]
  L-glutamine + H2O = L-glutamate + NH4(+) [RHEA:15889]
Step 2 of 3: aspartate carbamoyltransferase (EC 2.1.3.2). Genes: pyrB (EHW67_10305, A0A3S0AYN2)
  carbamoyl phosphate + L-aspartate = N-carbamoyl-L-aspartate + phosphate + H(+) [RHEA:20013]

Sub-pathway: orotate from (S)-dihydroorotate (quinone route)
Step 1 of 1: dihydroorotate dehydrogenase (quinone) (EC 1.3.5.2). Genes: pyrD (EHW67_12035, A0A3S0D521)
  (S)-dihydroorotate + a quinone = orotate + a quinol [RHEA:30187]

Sub-pathway: UMP from orotate
Step 1 of 2: orotate phosphoribosyltransferase (EC 2.4.2.10). Genes: pyrE (EHW67_15210, A0A3S0AXG4)
  orotidine 5'-phosphate + diphosphate = orotate + 5-phospho-alpha-D-ribose 1-diphosphate [RHEA:10380]
Step 2 of 2: orotidine-5'-phosphate decarboxylase (EC 4.1.1.23). Genes: pyrF (EHW67_12715, A0A430K1N8)
  orotidine 5'-phosphate + H(+) = UMP + CO2 [RHEA:11596]
